LPS core biosynthesis in Salmonella enterica subsp. enterica serovar Typhimurium str. 14028S

Class: Bacterial outer membrane biogenesis. Proteins placed by automatic annotation (unreviewed entries).

Member: ADP-glyceromanno-heptose 6-epimerase (EC 5.1.3.20). Genes: rfaD (STM14_4471, A0A0F6B8K7)
  ADP-D-glycero-beta-D-manno-heptose = ADP-L-glycero-beta-D-manno-heptose [RHEA:17577]
Member: D-glycero-beta-D-manno-heptose 1-phosphate adenylyltransferase (EC 2.7.7.70); D-glycero-beta-D-manno-heptose-7-phosphate kinase (EC 2.7.1.167). Genes: rfaE (STM14_3876, A0A0F6B6Y2)
  D-glycero-beta-D-manno-heptose 1-phosphate + ATP + H(+) = ADP-D-glycero-beta-D-manno-heptose + diphosphate [RHEA:27465]
  D-glycero-beta-D-manno-heptose 7-phosphate + ATP = D-glycero-beta-D-manno-heptose 1,7-bisphosphate + ADP + H(+) [RHEA:27473]
Member: D-sedoheptulose-7-phosphate isomerase (EC 5.3.1.28). Genes: gmhA (STM14_0366, A0A0F6AXB7)
  2 D-sedoheptulose 7-phosphate = D-glycero-alpha-D-manno-heptose 7-phosphate + D-glycero-beta-D-manno-heptose 7-phosphate [RHEA:27489]
Member: lipid IVA 3-deoxy-D-manno-octulosonic acid transferase (EC 2.4.99.12); (Kdo)-lipid IVA 3-deoxy-D-manno-octulosonic acid transferase (EC 2.4.99.13). Genes: kdtA (STM14_4486, A0A0F6B8M2)
  lipid IVA (E. coli) + CMP-3-deoxy-beta-D-manno-octulosonate = alpha-Kdo-(2->6)-lipid IVA (E. coli) + CMP + H(+) [RHEA:28066]
  alpha-Kdo-(2->6)-lipid IVA (E. coli) + CMP-3-deoxy-beta-D-manno-octulosonate = alpha-Kdo-(2->4)-alpha-Kdo-(2->6)-lipid IVA (E. coli) + CMP + H(+) [RHEA:28062]
Other members. Genes: rfaP (STM14_4482, A0A0F6B8L8)
